A KEGG organism pathway
Organism: Falco peregrinus (peregrine falcon) (Eukaryotes > Animals > Birds > Falconiformes)
Genes are placed on KEGG's reference pathway by orthology. The organism may not use every step.

## Genes
* PODXL (101919462): podocalyxin like [K06817]
* PTPRC (101920198): protein tyrosine phosphatase, receptor type [K06478; EC 3.1.3.48]

## Compounds on the reference map, across all species
Lipopolysaccharide; 1-Phosphatidyl-D-myo-inositol; 1-Phosphatidyl-1D-myo-inositol 3-phosphate; Phosphatidylinositol-3,4,5-trisphosphate; 1-Phosphatidyl-1D-myo-inositol 3,4-bisphosphate

The pathway described above: Salmonella infection - Falco peregrinus (peregrine falcon)
KEGG pathway fpg05132
Class: Human Diseases > Infectious disease: bacterial

Salmonella infection usually presents as a self-limiting gastroenteritis or the more severe typhoid fever and bacteremia. The common disease-causing Salmonella species in human is a single species, Salmonella enterica, which has numerous serovars. Following intestinal colonization Salmonella inject effector proteins into the host cells using a type III secretion system (T3SS), T3SS1. Then a small group of effector proteins induce rearrangement of the actin cytoskeleton resulting in membrane ruffles and rapid internalization of the bacteria.The T3SS2 is responsible for translocating effector proteins that direct Salmonella-containing vacuole (SCV) maturation. The majority of the bacteria are known to survive and replicate in SCV.

## Related pathways
* MAPK signaling pathway; Apoptosis; Necroptosis; NOD-like receptor signaling pathway
